Receptor: Q9LGH5
Organism: Oryza sativa Japonica Group

Ligands in cell-cell communication lists:
- LYP6 (LysM domain-containing GPI-anchored protein LYP6): listed by PlantPhoneDB; from orthologs
- Q6Z1L1: listed by PlantPhoneDB; from orthologs